EMBL GEMs Pseudoclavibacter soli DSM 23366: Sterol Biosynthesis
Organism: Pseudoclavibacter soli DSM 23366
6 reactions and 3 genes.
The model file names no subsystems; reactions are grouped by the subsystem or pathway that their identifiers have in BiGG, VMH, KEGG or MetaCyc, so a group may be only a fragment of its pathway.

1. Mevalonate kinase  atp (MEVK1), EC 2.7.1.36
   ATP + R Mevalonate -> ADP + H+ + R 5 Phosphomevalonate  (cytosol)
   Genes: WP_084627135.1

2. Phosphomevalonate kinase (PMEVK), EC 2.7.4.2
   ATP + R 5 Phosphomevalonate -> ADP + R 5 Diphosphomevalonate  (cytosol)
   Genes: WP_036962085.1

3. Diphosphomevalonate decarboxylase (DPMVD), EC 4.1.1.33
   ATP + R 5 Diphosphomevalonate -> ADP + CO2 + Isopentenyl diphosphate + Phosphate  (cytosol)
   Genes: WP_036962091.1

4. Mevalonate kinase  ctp (MEVK2), EC 2.7.1.36
   CTP + R Mevalonate -> CDP + H+ + R 5 Phosphomevalonate  (cytosol)
   Genes: WP_084627135.1

5. Mevalonate kinase  gtp (MEVK3), EC 2.7.1.36
   GTP + R Mevalonate -> GDP + H+ + R 5 Phosphomevalonate  (cytosol)
   Genes: WP_084627135.1

6. Mevalonate kinase  utp (MEVK4), EC 2.7.1.36
   UTP + R Mevalonate -> H+ + UDP + R 5 Phosphomevalonate  (cytosol)
   Genes: WP_084627135.1

Genes: WP_036962091.1, WP_084627135.1, WP_036962085.1